5-methoxycarbonylmethyl-2-thiouridine-tRNA biosynthesis in Coemansia reversa NRRL 1564

Class: tRNA modification. Proteins placed by automatic annotation (unreviewed entries).

Member: tRNA carboxymethyluridine synthase (EC 2.3.1.311). Genes: COEREDRAFT_83918 (A0A2G5B181)
  uridine(34) in tRNA + acetyl-CoA + S-adenosyl-L-methionine + H2O = 5-(carboxymethyl)uridine(34) in tRNA + 5'-deoxyadenosine + L-methionine + CoA + 2 H(+) [RHEA:61020]
Other members. Genes: COEREDRAFT_12275 (A0A2G5B152), URM1 (COEREDRAFT_83328, A0A2G5B407), COEREDRAFT_10179 (A0A2G5B6A2), COEREDRAFT_45803 (A0A2G5B7H6), UBA4 (COEREDRAFT_86347, A0A2G5BEB6), NCS2 (COEREDRAFT_40814, A0A2G5BEV1), COEREDRAFT_80312 (A0A2G5BF21), NCS6 (COEREDRAFT_91029, A0A2G5BI04), COEREDRAFT_84114 (A0A2G5BKA7)
